Protein neddylation in Dimorphilus gyrociliatus

Class: Protein modification. Proteins placed by automatic annotation (unreviewed entries).

Other members. Genes: DGYR_LOCUS7387 (A0A7I8VUJ1), DGYR_LOCUS10729 (A0A7I8W353)
